S-adenosylmethioninamine biosynthesis in Plasmodium relictum

Class: Amine and polyamine biosynthesis. Proteins placed by automatic annotation (unreviewed entries).

Other members. Genes: AdoMetDC (PRELSG_0616800, A0A1J1H2N9)
